Oxidative phosphorylation - Mycobacterium shigaense
KEGG pathway mshg00190
Organism: Mycobacterium shigaense (Prokaryotes > Bacteria > Actinomycetota > Mycobacterium)
Projected from a reference pathway through KEGG orthologs, so not all of it need apply to this organism.
Class: Metabolism > Energy metabolism

## Reactions
  Succinate + Quinone => Fumarate + Hydroquinone. Quinone + Succinate <=> Hydroquinone + Fumarate (R02164, EC 1.3.5.1). Catalysed by succinate dehydrogenase flavoprotein subunit: MSG_00448, sdhA (MSG_01110); succinate dehydrogenase iron-sulfur subunit: MSG_00447, sdhB (MSG_01109); succinate dehydrogenase cytochrome b subunit: sdhC (MSG_01112); succinate dehydrogenase membrane anchor subunit: sdhD (MSG_01111).
  Ubiquinone + NADH + H+ => Ubiquinol + NAD+. Ubiquinone + NADH + H+ + 4 H+ <=> Ubiquinol + NAD+ + 4 H+ (R11945, EC 7.1.1.2). Catalysed by NADH-quinone oxidoreductase subunit A: nuoA (MSG_01370); NADH-quinone oxidoreductase subunit B: nuoB (MSG_01369); NADH-quinone oxidoreductase subunit C: nuoC (MSG_01368); NADH-quinone oxidoreductase subunit D: nuoD (MSG_01367); NADH-quinone oxidoreductase subunit E: nuoE (MSG_01366); NADH-quinone oxidoreductase subunit F: nuoF (MSG_01365); NADH-quinone oxidoreductase subunit G: nuoG (MSG_01364); NADH-quinone oxidoreductase subunit H: nuoH (MSG_01363); NADH-quinone oxidoreductase subunit I: nuoI (MSG_01362); NADH-quinone oxidoreductase subunit J: nuoJ (MSG_01361); NADH-quinone oxidoreductase subunit K: nuoK (MSG_01360); NADH-quinone oxidoreductase subunit L: nuoL (MSG_01359); NADH-quinone oxidoreductase subunit M: nuoM (MSG_01358); NADH-quinone oxidoreductase subunit N: nuoN (MSG_01357).

## Other genes on the map
  ndhA (MSG_00589): NADH dehydrogenase NdhA [K03885; EC 1.6.5.9]
  ndh (MSG_02624): NADH dehydrogenase [K03885; EC 1.6.5.9]
  MSG_04034: dehydrogenase [K03885; EC 1.6.5.9]
  qcrA (MSG_03087): cytochrome bc1 complex Rieske iron-sulfur subunit [K03890; EC 7.1.1.8]
  qcrB (MSG_03088): cytochrome bc1 complex cytochrome b subunit [K03891; EC 7.1.1.8]
  qcrC (MSG_03086): cytochrome bc1 complex cytochrome c subunit [K03889; EC 7.1.1.8]
  ctaB (MSG_02124): protoheme IX farnesyltransferase [K02257; EC 2.5.1.141]
  ctaF (MSG_03092): putative cytochrome c oxidase polypeptide 4 [K27109; EC 7.1.1.9]
  ctaE (MSG_03085): putative cytochrome c oxidase subunit 3 [K02276; EC 7.1.1.9]
  ctaD_1 (MSG_01512): putative cytochrome c oxidase subunit 1 [K02274; EC 7.1.1.9]
  ctaD_2 (MSG_03937): putative cytochrome c oxidase subunit 1 [K02274; EC 7.1.1.9]
  ctaC (MSG_03093): putative cytochrome c oxidase subunit 2 [K02275; EC 7.1.1.9]
  MSG_02127: heme A synthase [K02259; EC 1.17.99.9]
  cydA (MSG_02282): cytochrome ubiquinol oxidase subunit I [K00425; EC 7.1.1.7]
  cydB (MSG_02281): cytochrome c oxidase assembly protein [K00426; EC 7.1.1.7]
  atpA (MSG_03667): ATP synthase subunit alpha [K02111; EC 7.1.2.2, 7.2.2.1]
  atpD (MSG_03665): ATP synthase subunit beta [K02112; EC 7.1.2.2, 7.2.2.1]
  atpG (MSG_03666): ATP synthase gamma chain [K02115]
  atpFH (MSG_03668): ATP synthase subunit b-delta [K02109, K02113]
  atpC (MSG_03664): ATP synthase epsilon chain [K02114]
  atpB (MSG_03671): ATP synthase subunit a [K02108]
  atpF (MSG_03669): ATP synthase subunit b [K02109]
  atpE (MSG_03670): ATP synthase subunit c [K02110]
  ppa (MSG_04623): inorganic pyrophosphatase [K01507; EC 3.6.1.1]
  ppk (MSG_01589): polyphosphate kinase [K00937; EC 2.7.4.1]
  ppk2 (MSG_01207): polyphosphate kinase [K22468; EC 2.7.4.34]

## Modules complete in this genome
  NADH:quinone oxidoreductase, prokaryotes (M00144)
  Succinate dehydrogenase, prokaryotes (M00149)
  Cytochrome bc1 complex respiratory unit (M00151)
  Cytochrome c oxidase, prokaryotes (M00155)
  F-type ATPase, prokaryotes and chloroplasts (M00157)
